Organism: Callithrix jacchus

Receptors in cell-cell communication lists:
1. ACVR1: listed by ConnectomeDB2025; inferred from the human pair; PMID 22155034
2. ACVR1B: listed by ConnectomeDB2025; inferred from the human pair; PMID 22155034
3. ACVR2A: listed by ConnectomeDB2025; inferred from the human pair; PMID 22155034
4. BMPR1A: listed by ConnectomeDB2025; inferred from the human pair; PMID 22155034
5. TGFBR1: listed by ConnectomeDB2025; inferred from the human pair; PMID 21518866
6. TGFBR2: listed by ConnectomeDB2025; inferred from the human pair; PMID 21518866

Ligand: GDF10